Mycolic acid biosynthesis in Actinophytocola algeriensis

Class: Lipid metabolism. Proteins placed by automatic annotation (unreviewed entries).

Member: enoyl-[acyl-carrier-protein] reductase (NADH) (EC 1.3.1.9). Genes: FHR82_008676 (A0A7W7VJS7)
  a 2,3-saturated acyl-[ACP] + NAD(+) = a (2E)-enoyl-[ACP] + NADH + H(+) [RHEA:10240]
